AGORA2 Pantoea agglomerans 4: Citric acid cycle
Organism: Pantoea agglomerans 4
24 reactions and 21 genes.
Reactions are grouped by the subsystem they have in other AGORA2 strains.

1. succinate dehyrdogenase (SUCD4), EC 1.3.99.1
   FADH2 + Ubiquinone-8 <-> FAD + Ubiquinol-8  (cytoplasm)
   Genes: ((Pantoea_agglomerans_4__.RAST.CDS.1196 or Pantoea_agglomerans_4__.RAST.CDS.4505) and Pantoea_agglomerans_4__.RAST.CDS.1197) or Pantoea_agglomerans_4__.RAST.CDS.1194 or Pantoea_agglomerans_4__.RAST.CDS.1195

2. 3-Carboxy-1-hydroxypropyl-ThPP:lipoamide (3CARLPDH), EC 1.2.4.2
   3-Carboxy-1-hydroxypropyl-ThPP + lipoamide <-> S-Succinyldihydrolipoamide + Thiamine diphosphate  (cytoplasm)
   Genes: Pantoea_agglomerans_4__.RAST.CDS.1198

3. 2-oxoglutarate dehydrogenase (r0163c), EC 1.2.4.2
   2-Oxoglutarate + H+ + Thiamine diphosphate -> 3-Carboxy-1-hydroxypropyl-ThPP + CO2  (cytoplasm)
   Genes: Pantoea_agglomerans_4__.RAST.CDS.1198

4. Aconitase (ACONT), EC 4.2.1.3
   Citrate <-> Isocitrate  (cytoplasm)

5. aconitase (half-reaction B, Isocitrate hydro-lyase) (ACONTb), EC 4.2.1.3
   cis-Aconitate + H2O <-> Isocitrate  (cytoplasm)
   Genes: Pantoea_agglomerans_4__.RAST.CDS.796 or (Pantoea_agglomerans_4__.RAST.CDS.2129 and unknown gene)

6. Isocitrate Dehydrogenase (NADP) (ICDHy), EC 1.1.1.42
   Isocitrate + NADP+ -> 2-Oxoglutarate + CO2 + NADPH  (cytoplasm)

7. Isocitrate lyase (ICL), EC 4.1.3.1
   Isocitrate -> glyoxylate + Succinate  (cytoplasm)
   Genes: Pantoea_agglomerans_4__.RAST.CDS.355

8. succinate dehydrogenase (SUCD1), EC 1.3.5.2
   FAD + Succinate <-> FADH2 + Fumarate  (cytoplasm)
   Genes: Pantoea_agglomerans_4__.RAST.CDS.1194 or Pantoea_agglomerans_4__.RAST.CDS.1195 or ((Pantoea_agglomerans_4__.RAST.CDS.4505 or Pantoea_agglomerans_4__.RAST.CDS.1196) and Pantoea_agglomerans_4__.RAST.CDS.1197 and unknown gene) or Pantoea_agglomerans_4__.RAST.CDS.4089

9. fumarate reductase (FRD2), EC 1.3.99.1
   Fumarate + Menaquinol 8 -> Menaquinone 8 + Succinate  (cytoplasm)
   Genes: Pantoea_agglomerans_4__.RAST.CDS.1196 or Pantoea_agglomerans_4__.RAST.CDS.4505 or (unknown gene and Pantoea_agglomerans_4__.RAST.CDS.1195 and Pantoea_agglomerans_4__.RAST.CDS.4089 and unknown genes and Pantoea_agglomerans_4__.RAST.CDS.1194) or (Pantoea_agglomerans_4__.RAST.CDS.1197 and (Pantoea_agglomerans_4__.RAST.CDS.4505 or Pantoea_agglomerans_4__.RAST.CDS.1196))

10. Malate dehydrogenase (menaquinone 8 as acceptor) (MDH3), EC 1.1.5.4
   L-malate + Menaquinone 8 -> Menaquinol 8 + Oxaloacetate  (cytoplasm)
   Genes: Pantoea_agglomerans_4__.RAST.CDS.3702 or Pantoea_agglomerans_4__.RAST.CDS.4085

11. citrate synthase (CS), EC 2.3.3.1, 2.3.3.16, 2.3.3.3
   Acetyl-CoA + H2O + Oxaloacetate -> Citrate + CoA + H+  (cytoplasm)

12. aconitase (half-reaction A, Citrate hydro-lyase) (ACONTa), EC 4.2.1.3
   Citrate <-> cis-Aconitate + H2O  (cytoplasm)
   Genes: Pantoea_agglomerans_4__.RAST.CDS.796 or (unknown gene and Pantoea_agglomerans_4__.RAST.CDS.2129)

13. Oxaloacetate synthase, reversible (OAASr), EC 2.3.3.1, 2.3.3.3, 4.1.3.7
   Citrate + CoA + H+ <-> Acetyl-CoA + H2O + Oxaloacetate  (cytoplasm)
   Genes: Pantoea_agglomerans_4__.RAST.CDS.1193

14. Malate Dehydrogenase (MDH), EC 1.1.1.299, 1.1.1.37
   L-malate + NAD+ <-> H+ + NADH + Oxaloacetate  (cytoplasm)
   Genes: Pantoea_agglomerans_4__.RAST.CDS.3405

15. phosphoenolpyruvate carboxykinase (PPCK), EC 4.1.1.49
   ATP + Oxaloacetate -> ADP + CO2 + Phosphoenolpyruvate  (cytoplasm)
   Genes: Pantoea_agglomerans_4__.RAST.CDS.3545

16. succinate dehydrogenase (irreversible) (SUCDi), EC 1.3.5.2
   Ubiquinone-8 + Succinate -> Fumarate + Ubiquinol-8  (cytoplasm)
   Genes: Pantoea_agglomerans_4__.RAST.CDS.4505 or Pantoea_agglomerans_4__.RAST.CDS.1196 or (Pantoea_agglomerans_4__.RAST.CDS.1194 and unknown gene and Pantoea_agglomerans_4__.RAST.CDS.4089 and unknown gene and Pantoea_agglomerans_4__.RAST.CDS.1195 and unknown gene) or ((Pantoea_agglomerans_4__.RAST.CDS.4505 or Pantoea_agglomerans_4__.RAST.CDS.1196) and Pantoea_agglomerans_4__.RAST.CDS.1197)

17. fumarate reductase (FRD3), EC 1.3.99.1
   2-Demethylmenaquinol 8 + Fumarate -> 2-Demethylmenaquinone 8 + Succinate  (cytoplasm)
   Genes: Pantoea_agglomerans_4__.RAST.CDS.4505 or Pantoea_agglomerans_4__.RAST.CDS.1196 or (Pantoea_agglomerans_4__.RAST.CDS.1194 and unknown genes and Pantoea_agglomerans_4__.RAST.CDS.4089 and Pantoea_agglomerans_4__.RAST.CDS.1195 and unknown gene) or (Pantoea_agglomerans_4__.RAST.CDS.1197 and (Pantoea_agglomerans_4__.RAST.CDS.4505 or Pantoea_agglomerans_4__.RAST.CDS.1196))

18. succinyl-CoA synthetase (ADP-forming) (SUCOAS), EC 6.2.1.5
   ATP + CoA + Succinate <-> ADP + phosphate + Succinyl-CoA  (cytoplasm)
   Genes: Pantoea_agglomerans_4__.RAST.CDS.1201 and Pantoea_agglomerans_4__.RAST.CDS.1200

19. succinyl-CoA:enzyme N6-(dihydrolipoyl)lysine S-succinyltransferase, irreversible (r0556ci)
   dihydrolipoamide + Succinyl-CoA -> S-Succinyldihydrolipoamide + CoA  (cytoplasm)
   Genes: Pantoea_agglomerans_4__.RAST.CDS.1199

20. fumarate reductase (FRD7), EC 1.3.99.1
   Fumarate + Ubiquinol-8 -> Ubiquinone-8 + Succinate  (cytoplasm)

21. Fumarase (FUM), EC 4.2.1.2
   Fumarate + H2O <-> L-malate  (cytoplasm)
   Genes: Pantoea_agglomerans_4__.RAST.CDS.4091 or Pantoea_agglomerans_4__.RAST.CDS.1878

22. (S)-Malate:FAD oxidoreductase, irreversible (MALFADOi)
   FAD + L-malate -> FADH2 + Oxaloacetate  (cytoplasm)
   Genes: Pantoea_agglomerans_4__.RAST.CDS.4085 or Pantoea_agglomerans_4__.RAST.CDS.3702

23. Malate dehydrogenase (ubiquinone 8 as acceptor) (MDH2), EC 1.1.5.4
   L-malate + Ubiquinone-8 -> Oxaloacetate + Ubiquinol-8  (cytoplasm)
   Genes: Pantoea_agglomerans_4__.RAST.CDS.4085 or Pantoea_agglomerans_4__.RAST.CDS.3702

24. malic enzyme (NAD) (ME1), EC 1.1.1.38
   L-malate + NAD+ -> CO2 + NADH + Pyruvate  (cytoplasm)
   Genes: Pantoea_agglomerans_4__.RAST.CDS.2633

Genes: Pantoea_agglomerans_4__.RAST.CDS.1198, Pantoea_agglomerans_4__.RAST.CDS.796, Pantoea_agglomerans_4__.RAST.CDS.2129, Pantoea_agglomerans_4__.RAST.CDS.1196, Pantoea_agglomerans_4__.RAST.CDS.4505, Pantoea_agglomerans_4__.RAST.CDS.1195, Pantoea_agglomerans_4__.RAST.CDS.4089, Pantoea_agglomerans_4__.RAST.CDS.1194, Pantoea_agglomerans_4__.RAST.CDS.1197, Pantoea_agglomerans_4__.RAST.CDS.4091, Pantoea_agglomerans_4__.RAST.CDS.1878, Pantoea_agglomerans_4__.RAST.CDS.355, Pantoea_agglomerans_4__.RAST.CDS.4085, Pantoea_agglomerans_4__.RAST.CDS.3702, Pantoea_agglomerans_4__.RAST.CDS.3405, Pantoea_agglomerans_4__.RAST.CDS.2633, Pantoea_agglomerans_4__.RAST.CDS.1193, Pantoea_agglomerans_4__.RAST.CDS.3545, Pantoea_agglomerans_4__.RAST.CDS.1201, Pantoea_agglomerans_4__.RAST.CDS.1200, Pantoea_agglomerans_4__.RAST.CDS.1199